Methionine and cysteine metabolism in Prevotella conceptionensis 9403948
Subsystem of AGORA2 Prevotella conceptionensis 9403948, a genome-scale metabolic model of Prevotella conceptionensis 9403948, version 2.01. It holds 14 reactions and 15 genes.
Reactions are grouped by the subsystem they have in other AGORA2 strains.

- S-Adenosyl-L-homocysteine + H2O <-> Adenine + S-Ribosyl-L-homocysteine in the cytoplasm. S-adenosylhomocysteine nucleosidase reversible (EC 3.2.2.9), encoded by g.25401.CDS.1725 and g.25401.CDS.1725.
- S-Ribosyl-L-homocysteine -> 4,5-dihydroxy-2,3-pentanedione + L-homocysteine in the cytoplasm. S-ribosylhomocysteine cleavage enzyme (EC 4.4.1.21), encoded by g.25401.CDS.1626.
- O-Acetyl-L-homoserine + Reduced thioredoxin + thiosulfate(2-) <-> Acetate + H+ + L-homocysteine + Sulfite + Oxidized thioredoxin in the cytoplasm. O-Acetyl-L-homoserine acetate-lyase (EC 2.5.1.49), encoded by g.25401.CDS.526 or g.25401.CDS.199.
- O-Acetyl-L-serine + Reduced thioredoxin + thiosulfate(2-) <-> Acetate + L-cysteine + H+ + Sulfite + Oxidized thioredoxin in the cytoplasm. cysteine synthase (Thiosulfate) (EC 2.5.1.47), encoded by g.25401.CDS.3430.
- L-Methionine Sulfoxide + Reduced thioredoxin <-> H2O + L-methionine + Oxidized thioredoxin in the cytoplasm. L-methionine-S-oxide reductase, reversible (EC 1.8.4.13, 1.8.4.14), encoded by g.25401.CDS.911.
- ATP + H2O + L-methionine -> S-Adenosyl-L-methionine + phosphate + Diphosphate in the cytoplasm. Methionine Adenosyltransferase (EC 2.5.1.6), encoded by g.25401.CDS.3014.
- L-homocysteine + L-serine -> L-cystathionine + H2O in the cytoplasm. Cystathionine Beta-Synthase (EC 4.2.1.22), encoded by 1197728.3.3047_5.peg.
- 5-Methyltetrahydrofolate + L-homocysteine -> H+ + L-methionine + 5,6,7,8-Tetrahydrofolate in the cytoplasm. Methionine Synthase (EC 2.1.1.13), encoded by 1197728.3.2031.peg or 1197728.3.648.peg.
- O-Acetyl-L-homoserine + Hydrogen sulfide -> Acetate + H+ + L-homocysteine in the cytoplasm. O-acetylhomoserine (thiol)-lyase (EC 2.5.1.49), encoded by 1197728.3.678.peg or 1197728.3.873.peg.
- L-homoserine + Succinyl-CoA -> CoA + O-Succinyl-L-homoserine in the cytoplasm. homoserine O-succinyltransferase (EC 2.3.1.46), encoded by 1197728.3.982.peg.
- Hydrogen sulfide + O-Succinyl-L-homoserine -> H+ + L-homocysteine + Succinate in the cytoplasm. O-succinylhomoserine lyase (H2S), irreversible (EC 4.2.99.9), encoded by g.25401.CDS.526 or g.25401.CDS.199.
- Acetyl-CoA + L-serine -> O-Acetyl-L-serine + CoA in the cytoplasm. Serine acetyltransferase (EC 2.3.1.30), encoded by 1197728.3.910_1.peg.
- O-Acetyl-L-serine + Hydrogen sulfide -> Acetate + L-cysteine + H+ in the cytoplasm. cysteine synthase (EC 2.5.1.47), encoded by 1197728.3.3047_5.peg.
- L-serine -> Ammonium + Pyruvate in the cytoplasm. L-Serine Ammonia-Lyase Ec:4.3.1.17, encoded by g.25401.CDS.3387.